# Polyketide sugar unit biosynthesis - Trichothermofontia sichuanensis
KEGG pathway tsz00523
Organism: Trichothermofontia sichuanensis (Prokaryotes > Bacteria > Cyanobacteriota > Trichothermofontia)
Derived from the reference map by orthology, which does not show that the pathway is active here.
Class: Metabolism > Metabolism of terpenoids and polyketides

dTDP-L-Rha biosynthesis, Glc-1P => dTDP-L-Rha (module M00793, complete in this genome)
Step 1: D-Glucose 1-phosphate => dTDP-glucose. dTTP + D-Glucose 1-phosphate <=> Diphosphate + dTDP-glucose (R02328, EC 2.7.7.24). Catalysed by glucose-1-phosphate thymidylyltransferase: OOK60_15435.
Step 2: dTDP-glucose => dTDP-4-oxo-6-deoxy-D-glucose. dTDP-glucose <=> dTDP-4-oxo-6-deoxy-D-glucose + H2O (R06513, EC 4.2.1.46). Catalysed by dTDP-glucose 4,6-dehydratase: rfbB (OOK60_15695).
Step 3: dTDP-4-oxo-6-deoxy-D-glucose <=> dTDP-4-dehydro-beta-L-rhamnose (R06514, EC 5.1.3.13). Catalysed by dTDP-4-dehydrorhamnose 3,5-epimerase: rfbC (OOK60_15425).
Step 4: dTDP-4-dehydro-beta-L-rhamnose => dTDP-L-rhamnose. dTDP-L-rhamnose + NADP+ <=> dTDP-4-dehydro-beta-L-rhamnose + NADPH + H+ (R02777, EC 1.1.1.133). Catalysed by dTDP-4-dehydrorhamnose reductase: rfbD (OOK60_15430).

Compounds on the reference map, across all species
D-Glucose 1-phosphate; dTDP-4-dehydro-beta-L-rhamnose; dTDP-glucose; dTDP-6-deoxy-beta-L-talose; dTDP-L-rhamnose; dTDP-4-amino-4,6-dideoxy-D-glucose; dTDP-D-glucuronate; dTDP-3,4-dioxo-2,6-dideoxy-D-glucose; dTDP-D-fucose; dTDP-4-dimethylamino-4,6-dideoxy-5-C-methyl-D-allose; dTDP-4-oxo-5-C-methyl-L-rhamnose; dTDP-4-amino-4,6-dideoxy-5-C-methyl-D-allose; dTDP-4-oxo-6-deoxy-D-glucose; dTDP-3-oxo-6-deoxy-D-glucose; dTDP-3-oxo-4,6-dideoxy-D-glucose; dTDP-3-amino-3,4,6-trideoxy-D-glucose; dTDP-D-desosamine; dTDP-6-deoxy-D-allose; dTDP-3-methyl-4-oxo-2,6-dideoxy-L-allose; dTDP-L-mycarose; Maltol; dTDP-L-megosamine; dTDP-L-olivose; dTDP-L-oleandrose; dTDP-4-oxo-2,6-dideoxy-D-glucose; dTDP-3-amino-3,6-dideoxy-D-glucose; dTDP-4-oxo-6-deoxy-D-allose; dTDP-4-oxo-2,6-dideoxy-L-mannose; dTDP-4-oxo-2,6-dideoxy-D-allose; dTDP-D-mycaminose; dTDP-3-amino-2,3,6-trideoxy-4-keto-D-glucose; dTDP-5-dimethyl-L-lyxose; dTDP-3-oxo-2,6-dideoxy-D-glucose; dTDP-2,6-dideoxy-D-kanosamine; dTDP-D-angolosamine; dTDP-4-oxo-2,3,6-trideoxy-D-glucose; dTDP-4-amino-2,3,4,6-tetradeoxy-D-glucose; dTDP-D-forosamine; dTDP-3-methyl-4-oxo-2,6-dideoxy-D-glucose; dTDP-3-amino-3,6-dideoxy-alpha-D-galactopyranose; dTDP-3-dimethylamino-3,6-dideoxy-alpha-D-galactopyranose; dTDP-3-dehydro-6-deoxy-alpha-D-galactopyranose; dTDP-3-acetamido-3,6-dideoxy-alpha-D-galactopyranose; dTDP-alpha-D-fucofuranose; dTDP-3-O-methyl-4-oxo-2,6-dideoxy-L-mannose; dTDP-3-N,N-dimethylamino-2,3,6-trideoxy-4-keto-D-glucose; dTDP-3-N,N-dimethylamino-4-oxo-2,3,6-trideoxy-L-allose; dTDP-4-hydroxyamino-4,6-dideoxy-alpha-D-glucose; dTDP-4-deoxy-4-thio-alpha-D-digitoxose; dTDP-3-O-methyl-beta-L-rhamnose; dTDP-4-oxo-alpha-D-xylose; dTDP-4-oxo-2-deoxy-alpha-D-pentos-2-ene; dTDP-4-oxo-2-deoxy-beta-L-xylose; dTDP-4-amino-2,4-dideoxy-beta-L-xylose; dTDP-4-methylamino-2,4-dideoxy-beta-L-xylose; dTDP-4-ethylamino-3-O-methyl-2,4-dideoxy-L-threo-pentopyranose; dTDP-3-methyl-4-oxo-alpha-D-ribopyranose; dTDP-madurosamine

Modules complete in this genome
- dTDP-L-Rha biosynthesis, Glc-1P => dTDP-L-Rha (M00793)

Related pathways
- Novobiocin biosynthesis; Amino sugar and nucleotide sugar metabolism; Streptomycin biosynthesis
